Phytohormone action > ethylene > biosynthesis > substrate adaptor of regulatory CUL3-BTB ubiquitin ligase (ETO)
Oryza sativa Japonica Group, MapMan bin assignment (MapMan store resource 541)

Identifier: 11.5.1.3
Parent bin: Phytohormone action > ethylene > biosynthesis

Genes assigned to this bin (3):
- LOC4332527 (ethylene-overproduction protein 1)
- LOC4350798 (ETO1-like protein 1)
- LOC4342548 (ETO1-like protein 1)
